2-deoxy-D-ribose 1-phosphate degradation in Trypanosoma equiperdum

Class: Carbohydrate degradation. Proteins placed by automatic annotation (unreviewed entries).

Sub-pathway: D-glyceraldehyde 3-phosphate and acetaldehyde from 2-deoxy-alpha-D-ribose 1-phosphate
Step 2 of 2: deoxyribose-phosphate aldolase (EC 4.1.2.4). Genes: TEOVI_000759300 (A0A1G4I1M1)
  2-deoxy-D-ribose 5-phosphate = D-glyceraldehyde 3-phosphate + acetaldehyde [RHEA:12821]
